Organism: Jiangella alba. Proteins placed by automatic annotation (unreviewed entries).

Sub-pathway: L-leucine from 3-methyl-2-oxobutanoate
Step 1 of 4: 2-isopropylmalate synthase (EC 2.3.3.13). Genes: leuA (SAMN04488561_4853, A0A1H5PMJ0), leuA (SAMN04488561_6637, A0A1H5PXH9)
  3-methyl-2-oxobutanoate + acetyl-CoA + H2O = (2S)-2-isopropylmalate + CoA + H(+) [RHEA:21524]
Step 2 of 4: 3-isopropylmalate dehydratase (EC 4.2.1.33). Genes: leuD (SAMN04488561_0117, A0A1H5C6D0), leuC (SAMN04488561_0118, A0A1H5C7F8)
  (2R,3S)-3-isopropylmalate = (2S)-2-isopropylmalate [RHEA:32287]
Step 3 of 4: 3-isopropylmalate dehydrogenase (EC 1.1.1.85). Genes: leuB (SAMN04488561_1390, A0A1H5J158)
  (2R,3S)-3-isopropylmalate + NAD(+) = 4-methyl-2-oxopentanoate + CO2 + NADH [RHEA:32271]
Step 4 of 4: branched-chain-amino-acid transaminase (EC 2.6.1.42). Genes: SAMN04488561_1396 (A0A1H5J0Z1)
  L-valine + 2-oxoglutarate = 3-methyl-2-oxobutanoate + L-glutamate [RHEA:24813]
  L-isoleucine + 2-oxoglutarate = (S)-3-methyl-2-oxopentanoate + L-glutamate [RHEA:24801]
  L-leucine + 2-oxoglutarate = 4-methyl-2-oxopentanoate + L-glutamate [RHEA:18321]

Pathway: L-leucine biosynthesis (amino-acid biosynthesis) in Jiangella alba.
